Thymidylate biosynthesis in Vicingaceae bacterium

Genome GCA_030584125.1 (Bacteroidota); 2 of 7 orthologous groups present.

- Dut, dUTP pyrophosphatase (dUTPase) (COG0756; EC 3.6.1.23): QY303_13265 (WKZ75107.1, 144 aa)
- ThyA, Thymidylate synthase (COG0207; EC 2.1.1.45): QY303_00545 (WKZ75388.1, 264 aa)
Not found in this genome: NrdD (COG1328), Dcd (COG0717), Dut2 (COG4508), ThyX (COG1351), Tmk (COG0125)
